# Pyruvate metabolism - Hymenobacter sedentarius
KEGG pathway hyg00620
Organism: Hymenobacter sedentarius (Prokaryotes > Bacteria > Bacteroidota > Hymenobacter)
Derived from the reference map by orthology, which does not show that the pathway is active here.
Class: Metabolism > Carbohydrate metabolism

## Pyruvate oxidation, pyruvate => acetyl-CoA (module M00307, complete in this genome)
1) Pyruvate + Thiamin diphosphate => 2-(alpha-Hydroxyethyl)thiamine diphosphate. Pyruvate + Thiamin diphosphate <=> 2-(alpha-Hydroxyethyl)thiamine diphosphate + CO2 (R00014, EC 1.2.4.1). Catalysed by pyruvate dehydrogenase E1 component subunit alpha: AUC43_04550; pyruvate dehydrogenase E1 component subunit beta: AUC43_13050.
2) 2-(alpha-Hydroxyethyl)thiamine diphosphate + Enzyme N6-(lipoyl)lysine <=> [Dihydrolipoyllysine-residue acetyltransferase] S-acetyldihydrolipoyllysine + Thiamin diphosphate (R03270, EC 1.2.4.1). Catalysed by pyruvate dehydrogenase E1 component subunit alpha: AUC43_04550; pyruvate dehydrogenase E1 component subunit beta: AUC43_13050.
3) [Dihydrolipoyllysine-residue acetyltransferase] S-acetyldihydrolipoyllysine <=> Acetyl-CoA + Enzyme N6-(dihydrolipoyl)lysine. Acetyl-CoA + Enzyme N6-(dihydrolipoyl)lysine <=> CoA + [Dihydrolipoyllysine-residue acetyltransferase] S-acetyldihydrolipoyllysine (R02569, EC 2.3.1.12). Catalysed by pyruvate dehydrogenase E2 component (dihydrolipoyllysine-residue acetyltransferase): AUC43_11915.
Alternative to steps 1-3: Pyruvate => Acetyl-CoA. Pyruvate + CoA + NAD+ <=> Acetyl-CoA + CO2 + NADH + H+ (R00209, EC 1.2.1.104). Catalysed by pyruvate dehydrogenase E1 component subunit alpha: AUC43_04550; pyruvate dehydrogenase E1 component subunit beta: AUC43_13050; dihydrolipoyl dehydrogenase: AUC43_08475, AUC43_16495; pyruvate dehydrogenase E2 component (dihydrolipoyllysine-residue acetyltransferase): AUC43_11915.
4) Enzyme N6-(dihydrolipoyl)lysine <=> Enzyme N6-(lipoyl)lysine. Enzyme N6-(dihydrolipoyl)lysine + NAD+ <=> Enzyme N6-(lipoyl)lysine + NADH + H+ (R07618, EC 1.8.1.4). Catalysed by dihydrolipoyl dehydrogenase: AUC43_08475, AUC43_16495.

## Further reactions
(S)-Malate <=> Pyruvate + CO2. (S)-Malate + NADP+ <=> Pyruvate + CO2 + NADPH + H+ (R00216, EC 1.1.1.40). Catalysed by malate dehydrogenase (oxaloacetate-decarboxylating)(NADP+): AUC43_05325.
Oxaloacetate <=> (S)-Malate. (S)-Malate + NAD+ <=> Oxaloacetate + NADH + H+ (R00342, EC 1.1.1.37). Catalysed by malate dehydrogenase: AUC43_19515.
Pyruvate <=> Phosphoenolpyruvate. ATP + Pyruvate + H2O <=> AMP + Phosphoenolpyruvate + Orthophosphate (R00199, EC 2.7.9.2). Catalysed by pyruvate, water dikinase: AUC43_17650.
Phosphoenolpyruvate => Pyruvate. ATP + Pyruvate <=> ADP + Phosphoenolpyruvate (R00200, EC 2.7.1.40). Catalysed by pyruvate kinase: AUC43_00205.
Acetate <=> Acetyl adenylate. ATP + Acetate <=> Diphosphate + Acetyl adenylate (R00316, EC 6.2.1.1). Catalysed by acetyl-CoA synthetase: AUC43_14745.
Acetyl adenylate <=> Acetyl-CoA. Acetyl adenylate + CoA <=> AMP + Acetyl-CoA (R00236, EC 6.2.1.1). Catalysed by acetyl-CoA synthetase: AUC43_14745.
Acetyl-CoA => Acetoacetyl-CoA. 2 Acetyl-CoA <=> CoA + Acetoacetyl-CoA (R00238, EC 2.3.1.9). Catalysed by acetyl-CoA C-acetyltransferase: AUC43_13105.
Pyruvate => Oxaloacetate. ATP + Pyruvate + HCO3- <=> ADP + Orthophosphate + Oxaloacetate (R00344, EC 6.4.1.1). Catalysed by pyruvate carboxylase: AUC43_15765.
Pyruvate => Acetate. Pyruvate + Ubiquinone + H2O <=> Acetate + Ubiquinol + CO2 (R03145, EC 1.2.5.1). Catalysed by pyruvate dehydrogenase (quinone): AUC43_09970.
Acetyl-CoA => Malonyl-CoA. ATP + Acetyl-CoA + HCO3- <=> ADP + Orthophosphate + Malonyl-CoA (R00742, EC 6.4.1.2). Catalysed by acetyl-CoA carboxylase, biotin carboxylase subunit: AUC43_13420, AUC43_14610; acetyl-CoA carboxylase carboxyl transferase subunit alpha: AUC43_15155; acetyl-CoA carboxylase biotin carboxyl carrier protein: AUC43_13425.
Acetyl-CoA => alpha-Isopropylmalate. alpha-Isopropylmalate + CoA <=> Acetyl-CoA + 3-Methyl-2-oxobutanoic acid + H2O (R01213, EC 2.3.3.13). Catalysed by 2-isopropylmalate synthase: AUC43_10140.
(R)-Lactate <=> Pyruvate. (R)-Lactate + NAD+ <=> Pyruvate + NADH + H+ (R00704, EC 1.1.1.28). Catalysed by D-lactate dehydrogenase: AUC43_17635.
Oxaloacetate <=> Phosphoenolpyruvate. ATP + Oxaloacetate <=> ADP + Phosphoenolpyruvate + CO2 (R00341, EC 4.1.1.49). Catalysed by phosphoenolpyruvate carboxykinase (ATP): AUC43_15100.
Phosphoenolpyruvate => Pyruvate. Nucleoside triphosphate + Pyruvate <=> NDP + Phosphoenolpyruvate (R02320, EC 2.7.1.40). Catalysed by pyruvate kinase: AUC43_00205.
(S)-Malate <=> Fumarate. (S)-Malate <=> Fumarate + H2O (R01082, EC 4.2.1.2). Catalysed by fumarate hydratase, class II: fumC (AUC43_04745).
(S)-Malate <=> Oxaloacetate. (S)-Malate + FAD <=> Oxaloacetate + FADH2 (R01257, EC 1.1.5.4). Catalysed by malate dehydrogenase (quinone): AUC43_16035.
Ethanol <=> Acetaldehyde. Ethanol + NADP+ <=> Acetaldehyde + NADPH + H+ (R00746, EC 1.1.1.2). Catalysed by alcohol dehydrogenase (NADP+): AUC43_01265.
Acetaldehyde <=> Acetate. Acetaldehyde + NAD+ + H2O <=> Acetate + NADH + H+ (R00710, EC 1.2.1.3). Catalysed by aldehyde dehydrogenase (NAD+): AUC43_08560.
Acetaldehyde <=> Acetate. Acetaldehyde + NADP+ + H2O <=> Acetate + NADPH + H+ (R00711, EC 1.2.1.-). Catalysed by aldehyde dehydrogenase: AUC43_00525.
(R)-S-Lactoylglutathione => (R)-Lactate. (R)-S-Lactoylglutathione + H2O <=> Glutathione + (R)-Lactate (R01736, EC 3.1.2.6). Catalysed by hydroxyacylglutathione hydrolase: AUC43_01430.
(R)-S-Lactoylglutathione <=> Methylglyoxal. (R)-S-Lactoylglutathione <=> Glutathione + Methylglyoxal (R02530, EC 4.4.1.5). Catalysed by lactoylglutathione lyase: AUC43_09275.

## Modules complete in this genome
Pyruvate oxidation, pyruvate => acetyl-CoA (M00307)
